L-histidine biosynthesis in Planctopirus limnophila DSM 3776

Class: Amino-acid biosynthesis. Proteins placed by automatic annotation (unreviewed entries).

Sub-pathway: L-histidine from 5-phospho-alpha-D-ribose 1-diphosphate
Step 1 of 9: ATP phosphoribosyltransferase (EC 2.4.2.17). Genes: hisG (Plim_2331, D5SNP3)
  1-(5-phospho-beta-D-ribosyl)-ATP + diphosphate = 5-phospho-alpha-D-ribose 1-diphosphate + ATP [RHEA:18473]
Step 3 of 9: phosphoribosyl-AMP cyclohydrolase (EC 3.5.4.19); phosphoribosyl-ATP diphosphatase (EC 3.6.1.31). Genes: hisI (Plim_2330, D5SNP2)
  1-(5-phospho-beta-D-ribosyl)-5'-AMP + H2O = 1-(5-phospho-beta-D-ribosyl)-5-[(5-phospho-beta-D-ribosylamino)methylideneamino]imidazole-4-carboxamide [RHEA:20049]
  1-(5-phospho-beta-D-ribosyl)-ATP + H2O = 1-(5-phospho-beta-D-ribosyl)-5'-AMP + diphosphate + H(+) [RHEA:22828]
Step 4 of 9: 1-(5-phosphoribosyl)-5-[(5-phosphoribosylamino)methylideneamino]imidazole-4-carboxamide isomerase (EC 5.3.1.16). Genes: hisA (Plim_2080, D5SYX5)
  1-(5-phospho-beta-D-ribosyl)-5-[(5-phospho-beta-D-ribosylamino)methylideneamino]imidazole-4-carboxamide = 5-[(5-phospho-1-deoxy-D-ribulos-1-ylimino)methylamino]-1-(5-phospho-beta-D-ribosyl)imidazole-4-carboxamide [RHEA:15469]
Step 5 of 9: imidazole glycerol-phosphate synthase (EC 4.3.2.10). Genes: hisF (Plim_2829, D5SRF8)
  5-[(5-phospho-1-deoxy-D-ribulos-1-ylimino)methylamino]-1-(5-phospho-beta-D-ribosyl)imidazole-4-carboxamide + L-glutamine = D-erythro-1-(imidazol-4-yl)glycerol 3-phosphate + 5-amino-1-(5-phospho-beta-D-ribosyl)imidazole-4-carboxamide + L-glutamate + H(+) [RHEA:24793]
Step 5 of 9: imidazole glycerol-phosphate synthase (EC 4.3.2.10); glutaminase (EC 3.5.1.2). Genes: hisH (Plim_2081, D5SYX6)
  5-[(5-phospho-1-deoxy-D-ribulos-1-ylimino)methylamino]-1-(5-phospho-beta-D-ribosyl)imidazole-4-carboxamide + L-glutamine = D-erythro-1-(imidazol-4-yl)glycerol 3-phosphate + 5-amino-1-(5-phospho-beta-D-ribosyl)imidazole-4-carboxamide + L-glutamate + H(+) [RHEA:24793]
  L-glutamine + H2O = L-glutamate + NH4(+) [RHEA:15889]
Step 6 of 9: imidazoleglycerol-phosphate dehydratase (EC 4.2.1.19). Genes: hisB (Plim_3413, D5SUH3)
  D-erythro-1-(imidazol-4-yl)glycerol 3-phosphate = 3-(imidazol-4-yl)-2-oxopropyl phosphate + H2O [RHEA:11040]
Step 7 of 9: histidinol-phosphate transaminase (EC 2.6.1.9). Genes: hisC (Plim_3414, D5SUH4)
  L-histidinol phosphate + 2-oxoglutarate = 3-(imidazol-4-yl)-2-oxopropyl phosphate + L-glutamate [RHEA:23744]
Step 9 of 9: histidinol dehydrogenase (EC 1.1.1.23). Genes: hisD (Plim_2170, D5SMU1)
  L-histidinol + 2 NAD(+) + H2O = L-histidine + 2 NADH + 3 H(+) [RHEA:20641]
